Pyrimidine salvage in Mucispirillum schaedleri ASF457

Genome GCF_000487995.2 (Deferribacterota); 3 of 11 orthologous groups present.

- SsnA, Cytosine deaminase (COG0402; EC 3.5.4.1): N508_RS01410 (WP_023276297.1, 419 aa)
  cytosine + H2O + H(+) = uracil + NH4(+)
- PyrR, Uracil phosphoribosyltransferase (COG2065; EC 2.4.2.9): N508_RS01250 (WP_023276267.1, 182 aa)
  UMP + diphosphate = 5-phospho-alpha-D-ribose 1-diphosphate + uracil
- NrdA, Ribonucleotide reductase alpha subunit (COG0209; EC 1.17.4.1): N508_RS01075 (WP_023276234.1, 763 aa)
  a 2'-deoxyribonucleoside 5'-diphosphate + [thioredoxin]-disulfide + H2O = a ribonucleoside 5'-diphosphate + [thioredoxin]-dithiol
Not found in this genome: Cdd (COG0295), Upp (COG0035), Udk (COG0572), DeoA (COG0213), NrdB (COG0208), Tdk (COG1435), Udp (COG2820), URH1 (COG1957)
